Urate degradation in Frankliniella occidentalis

Class: Purine metabolism. Proteins placed by automatic annotation (unreviewed entries).

Sub-pathway: (S)-allantoin from urate
Step 3 of 3: 2-oxo-4-hydroxy-4-carboxy-5-ureidoimidazoline decarboxylase (EC 4.1.1.97). Genes: LOC113203292 (A0A6J1RXZ9)
  5-hydroxy-2-oxo-4-ureido-2,5-dihydro-1H-imidazole-5-carboxylate + H(+) = (S)-allantoin + CO2 [RHEA:26301]
